Organism: Solanum tuberosum
Source: MapMan bin assignment (Mercator4 v7, UniTato)

Genes assigned to this bin (1):
- Soltu.DM.08G018910

MapMan bin: RNA processing > spliceosome-mediated pre-mRNA splicing > MAC/NTC spliceosome-associated complex > associated components > component *(CWC16b)
Identifier: 15.1.5.2.5
Parent bin: RNA processing > spliceosome-mediated pre-mRNA splicing > MAC/NTC spliceosome-associated complex > associated components
